FAD biosynthesis in Massilia yuzhufengensis

Class: Cofactor biosynthesis. Proteins placed by automatic annotation (unreviewed entries).

Sub-pathway: FAD from FMN
Step 1 of 1: FAD synthase (EC 2.7.7.2); riboflavin kinase (EC 2.7.1.26). Genes: SAMN05216204_1051 (A0A1I1HV06)
  FMN + ATP + H(+) = FAD + diphosphate [RHEA:17237]
  riboflavin + ATP = FMN + ADP + H(+) [RHEA:14357]
